Mannose Metabolism (SMP0644855)

Organism: Subdoligranulum variabile DSM 15176
Category: Metabolite Pathway / Metabolic
Propagated by homology from SMP0000842

Description
Escherichia coli can utilize D-mannose for its sole carbon and energy source. Alpha-D-mannose is introduced into the cytoplasm through a mannose PTS permease. A phosphotransferase system (PTS) takes up mannose producing D-mannose-6-phosphate which is then converted to D-fructose-6-phosphate via an isomerase. D-fructose-6-phosphate is an intermediate of glycolysis and can enter the pathways of metabolism. The first two enzymes in the pathway catalyze isomerizations that interconvert phosphorylated aldohexoses (β-D-glucose-6-phosphate, D-mannose-6-phosphate) and phosphorylated ketohexoses (D-fructose-6-phosphate). The reaction catalyzed by mannose-6-phosphate isomerase that produces D-mannose-6-phosphate is the first committed step in the biosynthesis of the activated mannose donor GDP-α-D-mannose. D-mannose-6-phosphate is then converted to GDP-D-mannose by the interaction of phosphomannomutase and mannose-1-phosphate guanylyltransferase. GDP-D-mannose produces GDP-L-fucose beginning with the dehydration to GDP-4-dehydro-6-deoxy-D-mannose. GDP-fucose is synthesized by a two step epimerase and reductase of GDP-4-dehydro-6-deoxy-D-mannose. L-fucose then enters the colanic acid building blocks biosynthesis pathway.

Reactions among these elements
1. Guanosine diphosphate mannose => Water + GDP-4-Dehydro-6-deoxy-D-mannose; catalysed by GDP-mannose 4,6-dehydratase

Proteins
GDP-mannose 4,6-dehydratase; Phosphocarrier protein HPr; Pyruvate dehydrogenase

Genes in the diagram
SUBVAR_05354

Compounds and other labels in the diagram
D-Mannose 1-phosphate; GDP-4-Dehydro-6-deoxy-D-mannose; GDP-L-fucose; Guanosine diphosphate mannose; Guanosine triphosphate; Hydrogen Ion; NADP; NADPH; Phosphate; Pyrophosphate; Water; α-D-mannose; α-D-Mannose 6-phosphate; β-D-fructofuranose 6-phosphate